L-lysine degradation via saccharopine pathway in Metabacillus litoralis

Class: Amino-acid degradation. Proteins placed by automatic annotation (unreviewed entries).

Sub-pathway: glutaryl-CoA from L-lysine
Step 6 of 6: dihydrolipoyllysine-residue succinyltransferase (EC 2.3.1.61). Genes: A6K24_24635 (A0A179SW37), odhB (FS935_02820, A0A5C6WBC6)
  N(6)-[(R)-dihydrolipoyl]-L-lysyl-[protein] + succinyl-CoA = N(6)-[(R)-S(8)-succinyldihydrolipoyl]-L-lysyl-[protein] + CoA [RHEA:15213]
